A KEGG organism pathway
Organism: Salinispora arenicola (Prokaryotes > Bacteria > Actinomycetota > Salinispora)
Genes are placed on KEGG's reference pathway by orthology. The organism may not use every step.

Reaction sequence 1
(1) Pimeloyl-[acyl-carrier protein] => 8-Amino-7-oxononanoate. Pimeloyl-[acyl-carrier protein] + L-Alanine <=> 8-Amino-7-oxononanoate + Acyl-carrier protein + CO2 (R10124, EC 2.3.1.47). Catalysed by 8-amino-7-oxononanoate synthase: Sare_1519.
(2) New starting compound: Pimeloyl-CoA => 8-Amino-7-oxononanoate. Pimeloyl-CoA + L-Alanine <=> 8-Amino-7-oxononanoate + CoA + CO2 (R03210, EC 2.3.1.47). Catalysed by 8-amino-7-oxononanoate synthase: Sare_1519.
(3) 8-Amino-7-oxononanoate => 7,8-Diaminononanoate. S-Adenosyl-L-methionine + 8-Amino-7-oxononanoate <=> S-Adenosyl-4-methylthio-2-oxobutanoate + 7,8-Diaminononanoate (R03231, EC 2.6.1.62). Catalysed by adenosylmethionine---8-amino-7-oxononanoate aminotransferase: Sare_1851.
(4) 7,8-Diaminononanoate => Dethiobiotin. ATP + 7,8-Diaminononanoate + CO2 <=> ADP + Orthophosphate + Dethiobiotin (R03182, EC 6.3.3.3). Catalysed by dethiobiotin synthetase: Sare_1520.
(5) Dethiobiotin => Biotin. Dethiobiotin + Sulfur donor + 2 S-Adenosyl-L-methionine + 2 e- + 2 H+ <=> Biotin + 2 L-Methionine + 2 5'-Deoxyadenosine (R01078, EC 2.8.1.6). Catalysed by biotin synthase: Sare_1518.

Further reactions
* Malonyl-[acp] methyl ester => 3-Ketoglutaryl-[acp] methyl ester. Malonyl-[acp] methyl ester + Malonyl-[acyl-carrier protein] <=> 3-Ketoglutaryl-[acp] methyl ester + CO2 + Acyl-carrier protein (R10115, EC 2.3.1.179). Catalysed by 3-oxoacyl-[acyl-carrier-protein] synthase II: Sare_3623, Sare_1065, Sare_2674, Sare_2677.
* 3-Ketoglutaryl-[acp] methyl ester => 3-Hydroxyglutaryl-[acp] methyl ester. 3-Ketoglutaryl-[acp] methyl ester + NADPH + H+ <=> 3-Hydroxyglutaryl-[acp] methyl ester + NADP+ (R10116, EC 1.1.1.100). Catalysed by 3-oxoacyl-[acyl-carrier protein] reductase: Sare_0295, Sare_0147, Sare_2813, Sare_3297, Sare_0671, Sare_1306, Sare_4049, Sare_3217.
* Glutaryl-[acp] methyl ester => 3-Ketopimeloyl-[acp] methyl ester. Glutaryl-[acp] methyl ester + Malonyl-[acyl-carrier protein] <=> 3-Ketopimeloyl-[acp] methyl ester + CO2 + Acyl-carrier protein (R10119, EC 2.3.1.179). Catalysed by 3-oxoacyl-[acyl-carrier-protein] synthase II: Sare_3623, Sare_1065, Sare_2674, Sare_2677.
* 3-Ketopimeloyl-[acp] methyl ester => 3-Hydroxypimeloyl-[acp] methyl ester. 3-Ketopimeloyl-[acp] methyl ester + NADPH + H+ <=> 3-Hydroxypimeloyl-[acp] methyl ester + NADP+ (R10120, EC 1.1.1.100). Catalysed by 3-oxoacyl-[acyl-carrier protein] reductase: Sare_0295, Sare_0147, Sare_2813, Sare_3297, Sare_0671, Sare_1306, Sare_4049, Sare_3217.
* 8-Amino-7-(carboxyamino)nonanoate => Dethiobiotin. 8-Amino-7-(carboxyamino)nonanoate + ATP <=> Dethiobiotin + ADP + Orthophosphate (R12934, EC 6.3.3.3). Catalysed by dethiobiotin synthetase: Sare_1520.
* Biotin => Biotinyl-5'-AMP. ATP + Biotin <=> Diphosphate + Biotinyl-5'-AMP (R01074, EC 6.3.4.15). Catalysed by BirA family transcriptional regulator, biotin operon repressor / biotin---[acetyl-CoA-carboxylase] ligase: Sare_0803.
* Biotinyl-5'-AMP => Holo-[carboxylase]. Biotinyl-5'-AMP + Apo-[carboxylase] <=> AMP + Holo-[carboxylase] (R05145, EC 6.3.4.15). Catalysed by BirA family transcriptional regulator, biotin operon repressor / biotin---[acetyl-CoA-carboxylase] ligase: Sare_0803.

The pathway described above: Biotin metabolism - Salinispora arenicola
KEGG pathway saq00780
Class: Metabolism > Metabolism of cofactors and vitamins

Modules complete in this genome
* Biotin biosynthesis, pimeloyl-ACP/CoA => biotin (M00123)
